Peptide chain elongation

Organism: Danio rerio
Source: Reactome R-DRE-156902

Inferred computationally, by protein orthology, from the curated human pathway; names of forms and residue numbers follow that pathway's proteins.

PMID: 12297040

Parent pathway: Eukaryotic Translation Elongation

Steps:

(1) GTP-binding activates eEF2
Reaction: Homologues of EEF2 + GTP => eEF2:GTP
Takes place in: cytosol
Where:
  Homologues of EEF2 = any of eef2l2 {dipthamide at 715}, eef2a.1 {dipthamide at 715}, eef2a.2 {dipthamide at 715}, eef2b {dipthamide at 715}
  eEF2:GTP = complex of Homologues of EEF2, GTP
PMID: 8407925

Genes (4): eef2a.1, eef2a.2, eef2b, eef2l2